Protoporphyrin-IX biosynthesis in Desulfurispira natronophila

Class: Porphyrin-containing compound metabolism. Proteins placed by automatic annotation (unreviewed entries).

Sub-pathway: 5-aminolevulinate from L-glutamyl-tRNA(Glu)
Step 1 of 2: glutamyl-tRNA reductase (EC 1.2.1.70). Genes: hemA (HNR37_002079, A0A7W7Y5Z7)
  (S)-4-amino-5-oxopentanoate + tRNA(Glu) + NADP(+) = L-glutamyl-tRNA(Glu) + NADPH + H(+) [RHEA:12344]
Step 2 of 2: glutamate-1-semialdehyde 2,1-aminomutase (EC 5.4.3.8). Genes: hemL (HNR37_000174, A0A7W7Y2H3)
  (S)-4-amino-5-oxopentanoate = 5-aminolevulinate [RHEA:14265]

Sub-pathway: coproporphyrinogen-III from 5-aminolevulinate
Step 1 of 4: porphobilinogen synthase (EC 4.2.1.24). Genes: HNR37_000894 (A0A7W7Y4C8)
  2 5-aminolevulinate = porphobilinogen + 2 H2O + H(+) [RHEA:24064]
Step 3 of 4: uroporphyrinogen-III synthase (EC 4.2.1.75). Genes: HNR37_002001 (A0A7W7Y6J7)
  hydroxymethylbilane = uroporphyrinogen III + H2O [RHEA:18965]
Step 4 of 4: uroporphyrinogen decarboxylase (EC 4.1.1.37). Genes: hemE (HNR37_002077, A0A7W7Y6A6)
  uroporphyrinogen III + 4 H(+) = coproporphyrinogen III + 4 CO2 [RHEA:19865]
